A KEGG organism pathway
Organism: Amycolatopsis methanolica (Prokaryotes > Bacteria > Actinomycetota > Amycolatopsis)
Projected from a reference pathway through KEGG orthologs, so not all of it need apply to this organism.

Reaction sequence 1
1) D-Ribulose 5-phosphate + Formaldehyde <=> D-arabino-Hex-3-ulose 6-phosphate (R05338, EC 4.1.2.43). Catalysed by 3-hexulose-6-phosphate synthase: hps (AMETH_4519), hps (AMETH_4538).
2) D-arabino-Hex-3-ulose 6-phosphate <=> D-Fructose 6-phosphate (R05339, EC 5.3.1.27). Catalysed by 6-phospho-3-hexuloisomerase: hpi (AMETH_4517).
3) D-Fructose 6-phosphate => D-Fructose 1,6-bisphosphate. ATP + D-Fructose 6-phosphate <=> ADP + D-Fructose 1,6-bisphosphate (R00756, EC 2.7.1.11). Catalysed by 6-phosphofructokinase 1: pfk (AMETH_4515); ATP-dependent phosphofructokinase / diphosphate-dependent phosphofructokinase: pfk (AMETH_4897).
4) D-Fructose 1,6-bisphosphate <=> D-Glyceraldehyde 3-phosphate. D-Fructose 1,6-bisphosphate <=> Glycerone phosphate + D-Glyceraldehyde 3-phosphate (R01068, EC 4.1.2.13). Catalysed by fructose-bisphosphate aldolase, class I: AMETH_4531; fructose-bisphosphate aldolase, class II: fbaA (AMETH_6121), fbaA (AMETH_6838).

Reaction sequence 2
1) 3-Phospho-D-glycerate => 3-Phosphonooxypyruvate. 3-Phospho-D-glycerate + NAD+ <=> 3-Phosphonooxypyruvate + NADH + H+ (R01513, EC 1.1.1.95). Catalysed by D-3-phosphoglycerate dehydrogenase / 2-oxoglutarate reductase: serA (AMETH_1510), serA (AMETH_6523).
2) 3-Phosphonooxypyruvate => O-Phospho-L-serine. O-Phospho-L-serine + 2-Oxoglutarate <=> 3-Phosphonooxypyruvate + L-Glutamate (R04173, EC 2.6.1.52). Catalysed by phosphoserine aminotransferase: serC (AMETH_6233).
3) O-Phospho-L-serine => L-Serine. O-Phospho-L-serine + H2O <=> L-Serine + Orthophosphate (R00582, EC 3.1.3.3). Catalysed by phosphoserine phosphatase: serB (AMETH_1401), AMETH_4642.

Reaction sequence 3
1) 5-Amino-6-(1-D-ribitylamino)uracil => 5-Amino-5-(4-hydroxybenzyl)-6-(D-ribitylimino)-5,6-dihydrouracil. 5-Amino-6-(1-D-ribitylamino)uracil + L-Tyrosine + S-Adenosyl-L-methionine <=> 5-Amino-5-(4-hydroxybenzyl)-6-(D-ribitylimino)-5,6-dihydrouracil + Iminoglycine + L-Methionine + 5'-Deoxyadenosine (R12161, EC 2.5.1.147). Catalysed by FO synthase: fbiC (AMETH_5642).
2) 5-Amino-5-(4-hydroxybenzyl)-6-(D-ribitylimino)-5,6-dihydrouracil => 7,8-Didemethyl-8-hydroxy-5-deazariboflavin. 5-Amino-5-(4-hydroxybenzyl)-6-(D-ribitylimino)-5,6-dihydrouracil + S-Adenosyl-L-methionine <=> 7,8-Didemethyl-8-hydroxy-5-deazariboflavin + Ammonia + L-Methionine + 5'-Deoxyadenosine (R12162, EC 4.3.1.32). Catalysed by FO synthase: fbiC.
3) New starting compound: (2S)-2-Phospholactate => (2S)-Lactyl-2-diphospho-5'-guanosine. (2S)-2-Phospholactate + GTP <=> (2S)-Lactyl-2-diphospho-5'-guanosine + Diphosphate (R09397, EC 2.7.7.68). Catalysed by 2-phospho-L-lactate/phosphoenolpyruvate guanylyltransferase: AMETH_1531.
4) (2S)-Lactyl-2-diphospho-5'-guanosine + 7,8-Didemethyl-8-hydroxy-5-deazariboflavin => Coenzyme F420-0. 7,8-Didemethyl-8-hydroxy-5-deazariboflavin + (2S)-Lactyl-2-diphospho-5'-guanosine <=> Coenzyme F420-0 + GMP (R09398, EC 2.7.8.28). Catalysed by LPPG:FO 2-phospho-L-lactate transferase: cofD (AMETH_0932).
5) Coenzyme F420-0 => Coenzyme F420-1. Coenzyme F420-0 + GTP + L-Glutamate <=> Coenzyme F420-1 + GDP + Orthophosphate (R09399, EC 6.3.2.31). Catalysed by dehydro coenzyme F420 reductase / coenzyme F420-0:L-glutamate ligase / coenzyme F420-1:gamma-L-glutamate ligase: AMETH_0931.
6) Coenzyme F420-1 => Coenzyme F420. Coenzyme F420-1 + GTP + L-Glutamate <=> Coenzyme F420 + GDP + Orthophosphate (R09400, EC 6.3.2.34). Catalysed by dehydro coenzyme F420 reductase / coenzyme F420-0:L-glutamate ligase / coenzyme F420-1:gamma-L-glutamate ligase: AMETH_0931.

Reaction sequence 4 (genes listed for only part of it)
1) Phosphoenolpyruvate => (2R)-O-Phospho-3-sulfolactate. (2R)-O-Phospho-3-sulfolactate <=> Sulfite + Phosphoenolpyruvate (R07476, EC 4.4.1.19). Catalysed by phosphosulfolactate synthase: AMETH_2056.
2) (2R)-O-Phospho-3-sulfolactate => (2R)-3-Sulfolactate. (2R)-O-Phospho-3-sulfolactate + H2O <=> (2R)-3-Sulfolactate + Orthophosphate (R05789, EC 3.1.3.71). Catalysed by 2-phosphosulfolactate phosphatase: AMETH_1698.
3) (2R)-3-Sulfolactate => 3-Sulfopyruvate. (2R)-3-Sulfolactate + NAD+ <=> 3-Sulfopyruvate + NADH + H+ (R07136, EC 1.1.1.37). Catalysed by malate dehydrogenase: mdh (AMETH_3421).
4) 3-Sulfopyruvate => Sulfoacetaldehyde. Reaction R05774. No gene is listed for this step.
5) Sulfoacetaldehyde => Coenzyme M. Reaction R09153. No gene is listed for this step.

Further reactions
  Glycine => L-Serine. 5,10-Methylenetetrahydrofolate + Glycine + H2O <=> Tetrahydrofolate + L-Serine (R00945, EC 2.1.2.1). Catalysed by glycine hydroxymethyltransferase: glyA (AMETH_4481), glyA (AMETH_6584).
  2-Phospho-D-glycerate <=> Phosphoenolpyruvate. 2-Phospho-D-glycerate <=> Phosphoenolpyruvate + H2O (R00658, EC 4.2.1.11). Catalysed by enolase 1/2/3: eno (AMETH_5941).
  Oxaloacetate => (S)-Malate. (S)-Malate + NAD+ <=> Oxaloacetate + NADH + H+ (R00342, EC 1.1.1.37). Catalysed by malate dehydrogenase: mdh.
  L-Malyl-CoA => Glyoxylate. L-Malyl-CoA <=> Acetyl-CoA + Glyoxylate (R00473, EC 4.1.3.24). Catalysed by malyl-CoA/(S)-citramalyl-CoA lyase: citE (AMETH_0090).
  5,10-Methylenetetrahydromethanopterin => 5-Methyl-5,6,7,8-tetrahydromethanopterin. 5,10-Methylenetetrahydromethanopterin + Reduced coenzyme F420 <=> 5-Methyl-5,6,7,8-tetrahydromethanopterin + Coenzyme F420 (R04464, EC 1.5.98.2). Catalysed by 5,10-methylenetetrahydromethanopterin reductase: hmd (AMETH_1112).
  Acetate <=> Acetyl phosphate. ATP + Acetate <=> ADP + Acetyl phosphate (R00315, EC 2.7.2.1). Catalysed by acetate kinase: ackA (AMETH_3046).
  Acetate <=> Acetyl-CoA. ATP + Acetate + CoA <=> AMP + Diphosphate + Acetyl-CoA (R00235, EC 6.2.1.1). Catalysed by acetyl-CoA synthetase: acs (AMETH_0207), acs (AMETH_2249), acs (AMETH_2995), AMETH_3092, acs (AMETH_5581), acs (AMETH_6617).
  D-Fructose 1,6-bisphosphate => D-Fructose 6-phosphate. D-Fructose 1,6-bisphosphate + H2O <=> D-Fructose 6-phosphate + Orthophosphate (R00762, EC 3.1.3.11). Catalysed by fructose-1,6-bisphosphatase II: glpX (AMETH_4516), glpX (AMETH_4530), glpX (AMETH_5852).
  L-Serine => 5,10-Methylenetetrahydromethanopterin. L-Serine + 5,6,7,8-Tetrahydromethanopterin <=> 5,10-Methylenetetrahydromethanopterin + Glycine + H2O (R09099, EC 2.1.2.1). Catalysed by glycine hydroxymethyltransferase: glyA.
  2-Phospho-D-glycerate <=> 3-Phospho-D-glycerate (R01518, EC 5.4.2.11). Catalysed by 2,3-bisphosphoglycerate-dependent phosphoglycerate mutase: gpmA (AMETH_0423).
  Phosphoenolpyruvate => Enolpyruvoyl-2-diphospho-5'-guanosine. Phosphoenolpyruvate + GTP <=> Enolpyruvoyl-2-diphospho-5'-guanosine + Diphosphate (R12646, EC 2.7.7.105). Catalysed by 2-phospho-L-lactate/phosphoenolpyruvate guanylyltransferase: AMETH_1531.
  Enolpyruvoyl-2-diphospho-5'-guanosine + 7,8-Didemethyl-8-hydroxy-5-deazariboflavin => Dehydro coenzyme F420-0. Enolpyruvoyl-2-diphospho-5'-guanosine + 7,8-Didemethyl-8-hydroxy-5-deazariboflavin <=> GMP + Dehydro coenzyme F420-0 (R12648, EC 2.7.8.28). Catalysed by LPPG:FO 2-phospho-L-lactate transferase: cofD.
  Dehydro coenzyme F420-0 => Coenzyme F420-0. Coenzyme F420-0 + FMN <=> Dehydro coenzyme F420-0 + Reduced FMN (R12720, EC 1.3.8.17). Catalysed by dehydro coenzyme F420 reductase / coenzyme F420-0:L-glutamate ligase / coenzyme F420-1:gamma-L-glutamate ligase: AMETH_0931.
  Formate => CO2. Formate + NAD+ <=> H+ + CO2 + NADH (R00519, EC 1.17.1.9). Catalysed by formate dehydrogenase major subunit: AMETH_3396, fdh (AMETH_3397); formate dehydrogenase iron-sulfur subunit: AMETH_3398.
  Formaldehyde => Formate. Formaldehyde + NAD+ + H2O <=> Formate + NADH + H+ (R00604, EC 1.2.1.46). Catalysed by glutathione-independent formaldehyde dehydrogenase: fdhA (AMETH_1319), fdhA (AMETH_3094).
  Formaldehyde => Formate + Methanol. 2 Formaldehyde + H2O <=> Formate + Methanol (R00614, EC 1.2.98.1). Catalysed by formaldehyde dismutase / methanol dehydrogenase: mdo (AMETH_5577).
  S-(Hydroxymethyl)glutathione => S-Formylglutathione. S-(Hydroxymethyl)glutathione + NAD+ <=> S-Formylglutathione + NADH + H+ (R06983, EC 1.1.1.284). Catalysed by S-(hydroxymethyl)glutathione dehydrogenase / alcohol dehydrogenase: AMETH_1105.

Compounds on the reference map, across all species
CO2; Pyruvate; Acetyl-CoA; Acetate; Oxaloacetate; Glycine; Glyoxylate; Formate; L-Serine; Formaldehyde; Phosphoenolpyruvate; L-Tyrosine; D-Fructose 6-phosphate; Tetrahydrofolate; Glycerone phosphate; D-Glyceraldehyde 3-phosphate; Methanol; 5,10-Methylenetetrahydrofolate; (S)-Malate; Hydroxypyruvate; Glycerone; 3-Phospho-D-glycerate; D-Ribulose 5-phosphate; Methylamine; Acetyl phosphate; D-Xylulose 5-phosphate; CO; D-Glycerate; 2-Oxoadipate; D-Fructose 1,6-bisphosphate; Tyramine; Dimethylamine; Trimethylamine; Sulfoacetaldehyde; 2-Phospho-D-glycerate; Methanofuran; Coenzyme F420; Formylmethanofuran; O-Phospho-L-serine; S-Formylglutathione; N-Methyl-L-glutamate; Reduced coenzyme F420; Trimethylamine N-oxide; 5,6,7,8-Tetrahydromethanopterin; 5-Formyl-5,6,7,8-tetrahydromethanopterin; Methane; 3-Phosphonooxypyruvate; Coenzyme M; 2-(Methylthio)ethanesulfonate; 5,10-Methenyltetrahydromethanopterin; L-Malyl-CoA; 5,10-Methylenetetrahydromethanopterin; 5-Methyl-5,6,7,8-tetrahydromethanopterin; Coenzyme B; 5-Amino-6-(1-D-ribitylamino)uracil; Coenzyme M 7-mercaptoheptanoylthreonine-phosphate heterodisulfide; 3-Sulfopyruvate; D-arabino-Hex-3-ulose 6-phosphate; (2R)-O-Phospho-3-sulfolactate; (2R)-3-Sulfolactate; S-(Hydroxymethyl)glutathione; (R)-(Homo)2-citrate; 2-Oxopimelate; 2-Oxosuberate; 7-Oxoheptanoic acid; 7-Mercaptoheptanoic acid; 7-Mercaptoheptanoylthreonine; (-)-threo-Iso(homo)2-citrate; (R)-(Homo)3-citrate; (-)-threo-Iso(homo)3-citrate; 5-Methyl-H4SPT; Tetrahydrosarcinapterin; Coenzyme F420-3; Coenzyme F420-1; Coenzyme F420-0; 7,8-Didemethyl-8-hydroxy-5-deazariboflavin; (2S)-Lactyl-2-diphospho-5'-guanosine; (2S)-2-Phospholactate; cis-(Homo)2-aconitate; cis-(Homo)3-aconitate; gamma-Glutamyltyramine; (5-Formylfuran-3-yl)methyl phosphate; [5-(Aminomethyl)furan-3-yl]methyl phosphate; [5-(Aminomethyl)furan-3-yl]methyl diphosphate; (4-{4-[2-(gamma-L-Glutamylamino)ethyl]phenoxymethyl}furan-2-yl)methanamine; 5-Amino-5-(4-hydroxybenzyl)-6-(D-ribitylimino)-5,6-dihydrouracil; Dehydro coenzyme F420-0; Enolpyruvoyl-2-diphospho-5'-guanosine

Name of this pathway: Methane metabolism - Amycolatopsis methanolica
KEGG pathway amq00680
Class: Metabolism > Energy metabolism

Methane is metabolized principally by methanotrophs and methanogens in the global carbon cycle. Methanotrophs consume methane as the only source of carbon, while methanogens produce methane as a metabolic byproduct. Methylotrophs, which are microorganisms that can obtain energy for growth by oxidizing one-carbon compounds, such as methanol and methane, are situated between methanotrophs and methanogens. Methanogens can obtain energy for growth by converting a limited number of substrates to methane under anaerobic conditions. Three types of methanogenic pathways are known: CO2 to methane, methanol to methane, and acetate to methane. Methanogens use 2-mercaptoethanesulfonate (CoM; coenzyme M) as the terminal methyl carrier in methanogenesis and have four enzymes for CoM biosynthesis. Coenzyme B-Coenzyme M heterodisulfide reductase (Hdr), requiring for the final reaction steps of methanogenic pathway, is divided into two types: cytoplasmic HdrABC in most methanogens and membrane-bound HdrED in Methanosarcina species. In methanotrophs and methyltrophs methane is oxidized to form formaldehyde, which is at the diverging point for further oxidation to CO2 for energy source and assimilation for biosynthesis. There are three pathways that convert formaldehyde to C2 or C3 compounds: serine pathway, ribulose monophosphate pathway, and xylulose monophosphate pathway. The first two pathways are found in prokaryotes and the third is found in yeast. As a special case of methylotrophs, various amines can be used as carbon sources in trimethylamine metabolism.

Modules complete in this genome
  Serine biosynthesis, glycerate-3P => serine (M00020)
  Formaldehyde assimilation, ribulose monophosphate pathway (M00345)

Related pathways
  Glycolysis / Gluconeogenesis; Pentose phosphate pathway; Glycine, serine and threonine metabolism; Lysine biosynthesis; Glyoxylate and dicarboxylate metabolism; Other carbon fixation pathways; Riboflavin metabolism; Folate biosynthesis; Nitrogen metabolism; Sulfur metabolism
